MapMan bin: Carbohydrate metabolism > starch metabolism > degradation > hydrolysis and phosphorolysis > amylase activities
Species: Zea mays
Database: MapMan bin assignment (MapMan store resource 537)
Identifier: 3.2.3.3.1
Parent bin: Carbohydrate metabolism > starch metabolism > degradation > hydrolysis and phosphorolysis
Child terms with annotated genes: Carbohydrate metabolism > starch metabolism > degradation > hydrolysis and phosphorolysis > amylase activities > alpha amylase (7); Carbohydrate metabolism > starch metabolism > degradation > hydrolysis and phosphorolysis > amylase activities > beta amylase (7)

Carbohydrate metabolism > starch metabolism > degradation > hydrolysis and phosphorolysis > amylase activities > alpha amylase (7):
LOC100383492, LOC100273029, LOC100273593, LOC103651265, LOC542522, Zm00001d020350, LOC100283908

Carbohydrate metabolism > starch metabolism > degradation > hydrolysis and phosphorolysis > amylase activities > beta amylase (7):
- LOC100278364 (uncharacterized LOC100278364)
- LOC100281141 (beta-amylase)
- LOC100281767 (uncharacterized LOC100281767)
- LOC100382206 (beta-amylase)
- LOC100502394 (Beta-amylase 3 chloroplastic)
- LOC103637673 (beta-amylase 3, chloroplastic)
- LOC542472 (beta amylase 5)
